Organism: Pan paniscus
Source: Rat Genome Database Pathway Ontology annotations
Evidence codes: ISO sequence orthology

Genes annotated directly: ISO from SMPDB (17):
- PGM3 (phosphoglucomutase 3)
- GNE (glucosamine (UDP-N-acetyl)-2-epimerase/N-acetylmannosamine kinase)
- UAP1 (UDP-N-acetylglucosamine pyrophosphorylase 1)
- GNPDA1 (glucosamine-6-phosphate deaminase 1)
- GNPNAT1 (glucosamine-phosphate N-acetyltransferase 1)
- AMDHD2 (amidohydrolase domain containing 2)
- GFPT1 (glutamine--fructose-6-phosphate transaminase 1)
- NPL (N-acetylneuraminate pyruvate lyase)
- SLC17A5 (solute carrier family 17 member 5)
- CHIT1 (chitinase 1)
- HK1 (hexokinase 1)
- NANP (N-acetylneuraminic acid phosphatase)
- NANS (N-acetylneuraminate synthase)
- RENBP (renin binding protein)
- NAGK (N-acetylglucosamine kinase)
- HEXA (hexosaminidase subunit alpha)
- CMAS (cytidine monophosphate N-acetylneuraminic acid synthetase)

Further genes annotated to more specific terms (3):
GPI, OGA, OGT

Pathway: amino sugar metabolic pathway
Those metabolic reactions involved in the synthesis, utilization and/or degradation of amino sugars. An amino sugar has an amino group substituent in place of a hydroxyl group. Amino sugars are important constituents of a variety of polysaccharides and glycoproteins.
Identifier: PW:0000152
Parent terms: is a carbohydrate metabolic pathway
Child terms with annotated genes: hexosamine metabolic pathway (7)
